A KEGG organism pathway
Organism: Pseudomonas multiresinivorans (Prokaryotes > Bacteria > other Gammaproteobacteria > Pseudomonas)
Projected from a reference pathway through KEGG orthologs, so not all of it need apply to this organism.

[Reaction sequence 1]
1) L-Aspartate => Iminoaspartate. L-Aspartate + Oxygen <=> Iminoaspartate + Hydrogen peroxide (R00481, EC 1.4.3.16). Catalysed by L-aspartate oxidase: nadB (G4G71_26070).
2) Iminoaspartate => Quinolinate. Quinolinate + 2 H2O + Orthophosphate <=> Iminoaspartate + Glycerone phosphate (R04292, EC 2.5.1.72). Catalysed by quinolinate synthase: nadA (G4G71_10335).
3) Quinolinate => Nicotinate D-ribonucleotide. Nicotinate D-ribonucleotide + Diphosphate + CO2 <=> Quinolinate + 5-Phospho-alpha-D-ribose 1-diphosphate (R03348, EC 2.4.2.19). Catalysed by nicotinate-nucleotide pyrophosphorylase (carboxylating): G4G71_27545.
4) Nicotinate D-ribonucleotide <=> Deamino-NAD+. ATP + Nicotinate D-ribonucleotide <=> Diphosphate + Deamino-NAD+ (R03005, EC 2.7.7.18). Catalysed by nicotinate-nucleotide adenylyltransferase: nadD (G4G71_28880).
5) Deamino-NAD+ => NAD+. ATP + Deamino-NAD+ + Ammonia <=> AMP + Diphosphate + NAD+ (R00189, EC 6.3.1.5). Catalysed by NAD+ synthase: nadE (G4G71_06110).

[Further reactions]
  Nicotinate => 6-Hydroxynicotinate. Nicotinate + H2O + 2 Ferricytochrome <=> 6-Hydroxynicotinate + 2 Ferrocytochrome + 2 H+ (R09473, EC 1.17.2.1). Catalysed by nicotinate dehydrogenase subunit A: G4G71_18220; nicotinate dehydrogenase subunit B: G4G71_18225.
  Succinate semialdehyde => Succinate. Succinate semialdehyde + NAD+ + H2O <=> Succinate + NADH + H+ (R00713, EC 1.2.1.16, 1.2.1.24). Catalysed by succinate-semialdehyde dehydrogenase / glutarate-semialdehyde dehydrogenase: gabD (G4G71_01260), G4G71_08175; succinate-semialdehyde dehydrogenase: G4G71_11765, G4G71_13340.
  Succinate semialdehyde => Succinate. Succinate semialdehyde + NADP+ + H2O <=> Succinate + NADPH + H+ (R00714, EC 1.2.1.16, 1.2.1.79). Catalysed by succinate-semialdehyde dehydrogenase / glutarate-semialdehyde dehydrogenase: gabD, G4G71_08175; succinate-semialdehyde dehydrogenase: G4G71_11765, G4G71_13340.
  Nicotinate D-ribonucleotide <=> Nicotinate. Nicotinate D-ribonucleotide + Diphosphate + ADP + Orthophosphate <=> Nicotinate + 5-Phospho-alpha-D-ribose 1-diphosphate + ATP + H2O + H+ (R01724, EC 6.3.4.21). Catalysed by nicotinate phosphoribosyltransferase: pncB (G4G71_06115), pncB (G4G71_26680).
  Nicotinate D-ribonucleotide => Nicotinate D-ribonucleoside. Nicotinate D-ribonucleotide + H2O <=> Nicotinate D-ribonucleoside + Orthophosphate (R03346, EC 3.1.3.5). Catalysed by 5'-nucleotidase: G4G71_22685; 5'/3'-nucleotidase: surE (G4G71_24545).
  Deamino-NAD+ => Nicotinate D-ribonucleotide. Deamino-NAD+ + H2O <=> AMP + Nicotinate D-ribonucleotide (R03004, EC 3.6.1.22, 3.6.1.9). Catalysed by NAD+ diphosphatase: nudC (G4G71_11355); nucleoside triphosphate diphosphatase: mazG (G4G71_21870).
  Nicotinamide => Nicotinate. Nicotinamide + H2O <=> Nicotinate + Ammonia (R01268, EC 3.5.1.19). Catalysed by nicotinamidase/pyrazinamidase: G4G71_06120.
  NAD+ => Nicotinamide D-ribonucleotide. NAD+ + H2O <=> AMP + Nicotinamide D-ribonucleotide (R00103, EC 3.6.1.22, 3.6.1.9). Catalysed by NAD+ diphosphatase: nudC; nucleoside triphosphate diphosphatase: mazG.
  Nicotinamide D-ribonucleotide <=> NAD+. ATP + Nicotinamide D-ribonucleotide <=> Diphosphate + NAD+ (R00137, EC 2.7.7.18). Catalysed by nicotinate-nucleotide adenylyltransferase: nadD.
  NAD+ => NADP+. ATP + NAD+ <=> ADP + NADP+ (R00104, EC 2.7.1.23). Catalysed by NAD+ kinase: G4G71_20630.
  NAD+ <=> NADP+. NADPH + NAD+ <=> NADP+ + NADH (R00112, EC 1.6.1.1). Catalysed by NAD(P) transhydrogenase: sthA (G4G71_20210).
  NAD+ => Nicotinamide. NAD+ + Histone N6-acetyl-L-lysine + H2O <=> Nicotinamide + Histone-L-lysine + O-Acetyl-ADP-ribose + H+ (R10633, EC 2.3.1.286). Catalysed by NAD-dependent protein deacetylase/lipoamidase: G4G71_09960, G4G71_16335.
  NAD+ => Nicotinamide. NAD+ + Protein N6-acetyl-L-lysine + H2O <=> Nicotinamide + Protein lysine + O-Acetyl-ADP-ribose + H+ (R10634, EC 2.3.1.286). Catalysed by NAD-dependent protein deacetylase/lipoamidase: G4G71_09960, G4G71_16335.
  NAD+ <=> NADP+. NADPH + NAD+ + H+ <=> NADP+ + NADH + H+ (R13176, EC 7.1.1.1). Catalysed by proton-translocating NAD(P)+ transhydrogenase subunit alpha: G4G71_02220, G4G71_02225; proton-translocating NAD(P)+ transhydrogenase subunit beta: G4G71_02230.
  Nicotinamide D-ribonucleotide => Nicotinamide-beta-riboside. Nicotinamide D-ribonucleotide + H2O <=> Nicotinamide-beta-riboside + Orthophosphate (R02323, EC 3.1.3.5). Catalysed by 5'-nucleotidase: G4G71_22685; 5'/3'-nucleotidase: surE.

This pathway is Nicotinate and nicotinamide metabolism - Pseudomonas multiresinivorans.
KEGG pathway pmui00760
Class: Metabolism > Metabolism of cofactors and vitamins

[Modules complete in this genome]
  NAD biosynthesis, aspartate => quinolinate => NAD (M00115)
